Organism: Carex littledalei. Proteins placed by automatic annotation (unreviewed entries).

Member: phosphatidyl-N-methylethanolamine N-methyltransferase (EC 2.1.1.71). Genes: FCM35_KLT17369 (A0A833VG48)
  a 1,2-diacyl-sn-glycero-3-phospho-N,N-dimethylethanolamine + S-adenosyl-L-methionine = a 1,2-diacyl-sn-glycero-3-phosphocholine + S-adenosyl-L-homocysteine + H(+) [RHEA:32739]
  a 1,2-diacyl-sn-glycero-3-phospho-N-methylethanolamine + S-adenosyl-L-methionine = a 1,2-diacyl-sn-glycero-3-phospho-N,N-dimethylethanolamine + S-adenosyl-L-homocysteine + H(+) [RHEA:32735]

Pathway: phosphatidylcholine biosynthesis (phospholipid metabolism) in Carex littledalei.
